Propanoate metabolism - Atlantibacter hermannii
KEGG pathway ahn00640
Organism: Atlantibacter hermannii (Prokaryotes > Bacteria > Enterobacteria > Atlantibacter)
Genes are placed on KEGG's reference pathway by orthology. The organism may not use every step.
Class: Metabolism > Carbohydrate metabolism

## Reactions
Propenoyl-CoA <=> 3-Hydroxypropionyl-CoA. 3-Hydroxypropionyl-CoA <=> Propenoyl-CoA + H2O (R03045, EC 4.2.1.17). Catalysed by 3-hydroxyacyl-CoA dehydrogenase / enoyl-CoA hydratase / 3-hydroxybutyryl-CoA epimerase: fadJ (NCTC12129_01468); 3-hydroxyacyl-CoA dehydrogenase / enoyl-CoA hydratase / 3-hydroxybutyryl-CoA epimerase / enoyl-CoA isomerase: fadB (NCTC12129_04706).
(Z)-But-2-ene-1,2,3-tricarboxylate <=> (2S,3R)-3-Hydroxybutane-1,2,3-tricarboxylate. (2S,3R)-3-Hydroxybutane-1,2,3-tricarboxylate <=> (Z)-But-2-ene-1,2,3-tricarboxylate + H2O (R04425, EC 4.2.1.99). Catalysed by aconitate hydratase 2 / 2-methylisocitrate dehydratase: acnB (NCTC12129_00910).
Propanoyl-CoA <=> Propionyladenylate. Propionyladenylate + CoA <=> AMP + Propanoyl-CoA (R00926, EC 6.2.1.1). Catalysed by acetyl-CoA synthetase: acs_1 (NCTC12129_04561), acs_2 (NCTC12129_04562).
Propionyladenylate <=> Propanoate. ATP + Propanoate <=> Diphosphate + Propionyladenylate (R01354, EC 6.2.1.1). Catalysed by acetyl-CoA synthetase: acs_1, acs_2.
Propanoyl phosphate <=> Propanoyl-CoA. Propanoyl-CoA + Orthophosphate <=> Propanoyl phosphate + CoA (R00921, EC 2.3.1.8). Catalysed by phosphate acetyltransferase: pta_1 (NCTC12129_01514); putative phosphotransacetylase: pduL (NCTC12129_00731).
2-Oxobutanoate <=> Propanoyl-CoA. 2-Oxobutanoate + CoA <=> Propanoyl-CoA + Formate (R06987, EC 2.3.1.54). Catalysed by formate C-acetyltransferase: tdcE_2 (NCTC12129_02503), pflB2 (NCTC12129_01841).
Enzyme N6-(dihydrolipoyl)lysine => Enzyme N6-(lipoyl)lysine. Enzyme N6-(dihydrolipoyl)lysine + NAD+ <=> Enzyme N6-(lipoyl)lysine + NADH + H+ (R07618, EC 1.8.1.4). Catalysed by dihydrolipoyl dehydrogenase: lpdA (NCTC12129_00906).
Propanoate <=> Propanoyl phosphate. ATP + Propanoate <=> ADP + Propanoyl phosphate (R01353, EC 2.7.2.1, 2.7.2.15). Catalysed by acetate kinase: ackA (NCTC12129_01516); propionate kinase: tdcD_1 (NCTC12129_00736).
Propenoyl-CoA => Propanoyl-CoA. Propanoyl-CoA + NADP+ <=> Propenoyl-CoA + NADPH + H+ (R00919, EC 1.3.1.-). Catalysed by acrylyl-CoA reductase (NADPH): yhdH (NCTC12129_00520).
beta-Alanine <=> 3-Oxopropanoate. beta-Alanine + 2-Oxoglutarate <=> 3-Oxopropanoate + L-Glutamate (R00908, EC 2.6.1.19). Catalysed by 4-aminobutyrate aminotransferase: goaG (NCTC12129_00320).
Acetyl-CoA => Malonyl-CoA. ATP + Acetyl-CoA + HCO3- <=> ADP + Orthophosphate + Malonyl-CoA (R00742, EC 6.4.1.2). Catalysed by acetyl-CoA carboxylase, biotin carboxylase subunit: accC_2 (NCTC12129_00515); acetyl-CoA carboxylase carboxyl transferase subunit alpha: accA (NCTC12129_00981); acetyl-CoA carboxylase carboxyl transferase subunit beta: accD (NCTC12129_01492); acetyl-CoA carboxylase biotin carboxyl carrier protein: accB (NCTC12129_00516).
Succinate <=> Succinyl-CoA. ATP + Succinate + CoA <=> ADP + Orthophosphate + Succinyl-CoA (R00405, EC 6.2.1.5). Catalysed by succinyl-CoA synthetase alpha subunit: sucD (NCTC12129_03486); succinyl-CoA synthetase beta subunit: sucC (NCTC12129_03487).
Glycerone phosphate => Methylglyoxal. Glycerone phosphate <=> Methylglyoxal + Orthophosphate (R01016, EC 4.2.3.3). Catalysed by methylglyoxal synthase: mgsA (NCTC12129_01890).
Methylglyoxal => Hydroxyacetone. Methylglyoxal + NADPH + H+ <=> Hydroxyacetone + NADP+ (R02528, EC 1.1.1.-). Catalysed by NADP-dependent alcohol dehydrogenase: yqhD (NCTC12129_00842).
Hydroxyacetone => Propane-1,2-diol. Propane-1,2-diol + NAD+ <=> Hydroxyacetone + NADH + H+ (R10717, EC 1.1.1.6). Catalysed by glycerol dehydrogenase: gldA (NCTC12129_04818).
(S)-Lactaldehyde <=> Methylglyoxal. (S)-Lactaldehyde + NAD+ <=> Methylglyoxal + NADH + H+ (R10715, EC 1.1.1.6). Catalysed by glycerol dehydrogenase: gldA.
Propanal => Propane-1-ol. Propane-1-ol + NAD+ <=> Propanal + NADH + H+ (R02377, EC 1.1.1.202). Catalysed by 1-propanol dehydrogenase: mdh_3 (NCTC12129_00730).
Propanal => Propanoyl-CoA. Propanal + NAD+ + CoA <=> Propanoyl-CoA + NADH + H+ (R09097, EC 1.2.1.87). Catalysed by propionaldehyde dehydrogenase: eutE (NCTC12129_00739).
